# Arachidonic acid metabolism - Lysobacter enzymogenes M497-1
KEGG pathway lem00590
Organism: Lysobacter enzymogenes M497-1 (Prokaryotes > Bacteria > other Gammaproteobacteria > Lysobacter)
Derived from the reference map by orthology, which does not show that the pathway is active here.
Class: Metabolism > Lipid metabolism

[Reactions]
* Phosphatidylcholine <=> Arachidonate. Phosphatidylcholine + H2O <=> 1-Acyl-sn-glycero-3-phosphocholine + Arachidonate (R01317, EC 3.1.1.4). Catalysed by phospholipase A1/A2: LEN_1972.
* Leukotriene A4 => Leukotriene B4. Leukotriene A4 + H2O <=> Leukotriene B4 (R03057, EC 3.3.2.6). Catalysed by leukotriene-A4 hydrolase: LEN_0698.
